FoF1-type ATP synthase in Mycetocola zhujimingii CGMCC 1.16372

Genome GCF_003065425.1 (Actinomycetota); 8 of 12 orthologous groups present.

- AtpA, FoF1-type ATP synthase, alpha subunit (COG0056; EC 7.1.2.2): C3E77_RS04295 (WP_108390496.1, 545 aa)
  ATP + H2O + 4 H(+)(in) = ADP + phosphate + 5 H(+)(out)
- AtpD, FoF1-type ATP synthase, beta subunit (COG0055; EC 7.1.2.2): C3E77_RS04305 (WP_108390498.1, 488 aa)
  ATP + H2O + 4 H(+)(in) = ADP + phosphate + 5 H(+)(out)
- AtpG, FoF1-type ATP synthase, gamma subunit (COG0224; EC 7.1.2.2): C3E77_RS04300 (WP_108390497.1, 299 aa)
  ATP + H2O + 4 H(+)(in) = ADP + phosphate + 5 H(+)(out)
- AtpH, FoF1-type ATP synthase, delta subunit (COG0712; EC 7.1.2.2): C3E77_RS04290 (WP_108390495.1, 264 aa)
  ATP + H2O + 4 H(+)(in) = ADP + phosphate + 5 H(+)(out)
- AtpC, FoF1-type ATP synthase, epsilon subunit (COG0355; EC 7.1.2.2): C3E77_RS04310 (WP_108390499.1, 87 aa)
  ATP + H2O + 4 H(+)(in) = ADP + phosphate + 5 H(+)(out)
- AtpB, FoF1-type ATP synthase, membrane subunit a (COG0356; EC 7.1.2.2): C3E77_RS04275 (WP_108390492.1, 265 aa)
  ATP + H2O + 4 H(+)(in) = ADP + phosphate + 5 H(+)(out)
- AtpF, FoF1-type ATP synthase, membrane subunit b or b' (COG0711; EC 7.1.2.2): C3E77_RS04285 (WP_108390494.1, 183 aa)
  ATP + H2O + 4 H(+)(in) = ADP + phosphate + 5 H(+)(out)
- AtpE, FoF1-type ATP synthase, membrane subunit c/Archaeal/vacuolar-type H+-ATPase, subunit K (COG0636; EC 7.1.2.2): C3E77_RS04280 (WP_108390493.1, 78 aa)
  ATP + H2O + 4 H(+)(in) = ADP + phosphate + 5 H(+)(out)
Not found in this genome: AtpI (COG3312), AtpZ (COG5336), Atp1 (COG5756), AtpR (COG5757)
